A KEGG organism pathway
Organism: Actinoplanes friuliensis (Prokaryotes > Bacteria > Actinomycetota > Actinoplanes)
Projected from a reference pathway through KEGG orthologs, so not all of it need apply to this organism.

[Reactions]
cis-4-Hydroxy-D-proline => 1-Pyrroline-4-hydroxy-2-carboxylate. cis-4-Hydroxy-D-proline + Oxygen <=> 1-Pyrroline-4-hydroxy-2-carboxylate + Hydrogen peroxide (R04221, EC 1.4.3.3). Catalysed by D-amino-acid oxidase: AFR_24570.
D-Ornithine => 5-Amino-2-oxopentanoic acid. D-Ornithine + H2O + Oxygen <=> 5-Amino-2-oxopentanoic acid + Ammonia + Hydrogen peroxide (R02457, EC 1.4.3.3). Catalysed by D-amino-acid oxidase: AFR_24570.
D-Arginine => 5-Guanidino-2-oxopentanoate. D-Arginine + H2O + Oxygen <=> 5-Guanidino-2-oxopentanoate + Ammonia + Hydrogen peroxide (R02923, EC 1.4.3.3). Catalysed by D-amino-acid oxidase: AFR_24570.
L-Alanine <=> D-Alanine (R00401, EC 5.1.1.1). Catalysed by alanine racemase: alr (AFR_04835).
D-Alanine => D-Alanyl-D-alanine. ATP + 2 D-Alanine <=> ADP + Orthophosphate + D-Alanyl-D-alanine (R01150, EC 6.3.2.4). Catalysed by D-alanine-D-alanine ligase: ddl (AFR_36615), AFR_42955.
D-Glutamine => D-Glutamate. D-Glutamine + H2O <=> D-Glutamate + Ammonia (R01579, EC 3.5.1.2). Catalysed by phosphoribosylformylglycinamidine synthase subunit PurQ / glutaminase: AFR_00720.
D-Phenylalanine => Phenylpyruvate. D-Phenylalanine + H2O + Quinone <=> Phenylpyruvate + Ammonia + Hydroquinone (R01374, EC 1.4.5.1). Catalysed by D-amino-acid dehydrogenase: AFR_13575.
D-Proline => 1-Pyrroline-2-carboxylate. D-Proline + Oxygen <=> 1-Pyrroline-2-carboxylate + Hydrogen peroxide (R02894, EC 1.4.3.3). Catalysed by D-amino-acid oxidase: AFR_24570.
LL-2,6-Diaminoheptanedioate <=> meso-2,6-Diaminoheptanedioate (R02735, EC 5.1.1.7). Catalysed by diaminopimelate epimerase: dapF (AFR_35550).
meso-2,6-Diaminoheptanedioate => L-Lysine. meso-2,6-Diaminoheptanedioate <=> L-Lysine + CO2 (R00451, EC 4.1.1.20). Catalysed by diaminopimelate decarboxylase: AFR_37490, AFR_15940, AFR_18365.
D-Lysine <=> (2R,5S)-2,5-Diaminohexanoate (R02852, EC 5.4.3.3). Catalysed by beta-lysine 5,6-aminomutase alpha subunit: AFR_21810; beta-lysine 5,6-aminomutase beta subunit: AFR_21805.

Name of this pathway: D-Amino acid metabolism - Actinoplanes friuliensis
KEGG pathway afs00470
Class: Metabolism > Metabolism of other amino acids
